1-deoxy-D-xylulose 5-phosphate biosynthesis in Asticcacaulis biprosthecium C19

Class: Metabolic intermediate biosynthesis. Proteins placed by automatic annotation (unreviewed entries).

Sub-pathway: 1-deoxy-D-xylulose 5-phosphate from D-glyceraldehyde 3-phosphate and pyruvate
Step 1 of 1: 1-deoxy-D-xylulose-5-phosphate synthase (EC 2.2.1.7). Genes: dxs (ABI_46350, F4QTY7)
  D-glyceraldehyde 3-phosphate + pyruvate + H(+) = 1-deoxy-D-xylulose 5-phosphate + CO2 [RHEA:12605]
